One subsystem of Path2Models BMID000000141627, a genome-scale metabolic model of Anopheles gambiae str. PEST: 3 reactions and 9 genes.
The model assigns no subsystems; reactions are grouped by the KEGG pathway of their KEGG reaction, so a group may be only a fragment of its pathway. Arrows are two-way because the pipeline did not curate directions.

reaction | equation | compartment | EC | gene rule | PMID
L-Glutamine amidohydrolase | H2O + L-glutamine zwitterion <-> NH4(+) + L-glutamate | intracellular | 1.4.1.13, 1.4.7.1, 3.5.1.2, 3.5.1.38, 4.3.3.6, 6.3.5.4, 6.3.5.5 | AgaP_AGAP002355 or AgaP_AGAP008988 or MetaCyc_GDCH_28261_MONOMER or MetaCyc_GDCH_31917_MONOMER | -
L-glutamate:NAD+ oxidoreductase (deaminating) | H2O + NAD(+) + L-glutamate <-> H(+) + NADH(2-) + NH4(+) + 2-oxoglutarate | intracellular | 1.4.1.2, 1.4.1.3, 1.4.1.4 | AgaP_AGAP004362 or AgaP_AGAP004622 or AgaP_AGAP006360 | -
L-Glutamate:NADP+ oxidoreductase (deaminating) | H2O + NADP(+) + L-glutamate <-> H(+) + NH4(+) + 2-oxoglutarate + NADPH | intracellular | 1.4.1.13, 1.4.1.2, 1.4.1.3, 1.4.1.4 | AgaP_AGAP004362 or AgaP_AGAP004622 or AgaP_AGAP006360 or MetaCyc_GDCH_29550_MONOMER or MetaCyc_GDCH_29882_MONOMER or MetaCyc_GDCH_31917_MONOMER | -

Subsystem: D-Glutamine and D-glutamate metabolism